L-arginine biosynthesis in Qipengyuania soli

Class: Amino-acid biosynthesis. Proteins placed by automatic annotation (unreviewed entries).

Sub-pathway: N(2)-acetyl-L-ornithine from L-glutamate
Step 1 of 4: amino-acid N-acetyltransferase (EC 2.3.1.1); glutamate N-acetyltransferase (EC 2.3.1.35). Genes: argJ (IRL76_04455, A0A7S8F602)
  L-glutamate + acetyl-CoA = N-acetyl-L-glutamate + CoA + H(+) [RHEA:24292]
  N(2)-acetyl-L-ornithine + L-glutamate = N-acetyl-L-glutamate + L-ornithine [RHEA:15349]
Step 2 of 4: acetylglutamate kinase (EC 2.7.2.8). Genes: argB (IRL76_14025, A0A7S8IV00)
  N-acetyl-L-glutamate + ATP = N-acetyl-L-glutamyl 5-phosphate + ADP [RHEA:14629]
Step 3 of 4: N-acetyl-gamma-glutamyl-phosphate reductase (EC 1.2.1.38). Genes: argC (IRL76_01990, A0A7S8F577)
  N-acetyl-L-glutamate 5-semialdehyde + phosphate + NADP(+) = N-acetyl-L-glutamyl 5-phosphate + NADPH + H(+) [RHEA:21588]
Step 4 of 4: acetylornithine transaminase (EC 2.6.1.11). Genes: argD (IRL76_12040, A0A7S8F3J3)
  N(2)-acetyl-L-ornithine + 2-oxoglutarate = N-acetyl-L-glutamate 5-semialdehyde + L-glutamate [RHEA:18049]

Sub-pathway: carbamoyl phosphate from bicarbonate
Step 1 of 1: carbamoyl-phosphate synthase (glutamine-hydrolyzing) (EC 6.3.5.5). Genes: carA (IRL76_05125, A0A7S8IVA2)
  hydrogencarbonate + L-glutamine + 2 ATP + H2O = carbamoyl phosphate + L-glutamate + 2 ADP + phosphate + 2 H(+) [RHEA:18633]
  L-glutamine + H2O = L-glutamate + NH4(+) [RHEA:15889]
Step 1 of 1: carbamoyl-phosphate synthase (glutamine-hydrolyzing) (EC 6.3.5.5); carbamoyl-phosphate synthase (ammonia) (EC 6.3.4.16). Genes: carB (IRL76_05130, A0A7S8F3S4)
  hydrogencarbonate + L-glutamine + 2 ATP + H2O = carbamoyl phosphate + L-glutamate + 2 ADP + phosphate + 2 H(+) [RHEA:18633]
  hydrogencarbonate + NH4(+) + 2 ATP = carbamoyl phosphate + 2 ADP + phosphate + 2 H(+) [RHEA:18029]

Sub-pathway: L-arginine from L-ornithine and carbamoyl phosphate
Step 2 of 3: argininosuccinate synthase (EC 6.3.4.5). Genes: argG (IRL76_07535, A0A7S8F279)
  L-citrulline + L-aspartate + ATP = 2-(N(omega)-L-arginino)succinate + AMP + diphosphate + H(+) [RHEA:10932]
Step 3 of 3: argininosuccinate lyase (EC 4.3.2.1). Genes: argH (IRL76_02440, A0A7S8IW67)
  2-(N(omega)-L-arginino)succinate = fumarate + L-arginine [RHEA:24020]
